Organism: Flexistipes sinusarabici DSM 4947, genome GCF_000218625.1 (Deferribacterota); 12 of 12 orthologous groups of one pathway present.

- ArgA, N-acetylglutamate synthase (COG1246; EC 2.3.1.1): FLEXSI_RS07850 (WP_013886676.1, 154 aa), FLEXSI_RS09565 (WP_013886985.1, 163 aa)
  L-glutamate + acetyl-CoA = N-acetyl-L-glutamate + CoA + H(+)
- ArgJ, Glutamate N-acetyltransferase (ornithine transacetylase) (COG1364; EC 2.3.1.1;EC 2.3.1.35): FLEXSI_RS11290 (WP_013887280.1, 402 aa)
  L-glutamate + acetyl-CoA = N-acetyl-L-glutamate + CoA + H(+); N(2)-acetyl-L-ornithine + L-glutamate = N-acetyl-L-glutamate + L-ornithine
- ArgB, N-acetylglutamate kinase (COG0548; EC 2.7.2.8): FLEXSI_RS00465 (WP_013885303.1, 292 aa)
  N-acetyl-L-glutamate + ATP = N-acetyl-L-glutamyl 5-phosphate + ADP
- ArgC, N-acetyl-gamma-glutamylphosphate reductase (COG0002; EC 1.2.1.38): FLEXSI_RS11295 (WP_013887281.1, 334 aa)
  N-acetyl-L-glutamate 5-semialdehyde + phosphate + NADP(+) = N-acetyl-L-glutamyl 5-phosphate + NADPH + H(+)
- ArgD, Acetylornithine aminotransferase (COG0160; EC 2.6.1.11): FLEXSI_RS04160 (WP_013885985.1, 424 aa), FLEXSI_RS09820 (WP_013887020.1, 417 aa)
  N(2)-acetyl-L-ornithine + 2-oxoglutarate = N-acetyl-L-glutamate 5-semialdehyde + L-glutamate
- ArgD, Acetylornithine aminotransferase (COG4992; EC 2.6.1.11;EC 2.6.1.17): FLEXSI_RS10515 (WP_013887145.1, 388 aa)
  N(2)-acetyl-L-ornithine + 2-oxoglutarate = N-acetyl-L-glutamate 5-semialdehyde + L-glutamate; N-succinyl-(2S,6S)-2,6-diaminopimelate + 2-oxoglutarate = (S)-2-succinylamino-6-oxoheptanedioate + L-glutamate
- ArgE, Acetylornithine deacetylase (COG0624; EC 3.5.1.16): FLEXSI_RS03095 (WP_013885803.1, 411 aa), FLEXSI_RS04015 (WP_013885966.1, 358 aa)
  N(2)-acetyl-L-ornithine + H2O = L-ornithine + acetate
- CarA, Carbamoylphosphate synthase small subunit (COG0505; EC 6.3.5.5): FLEXSI_RS09720 (WP_013887009.1, 376 aa)
  hydrogencarbonate + L-glutamine + 2 ATP + H2O = carbamoyl phosphate + L-glutamate + 2 ADP + phosphate + 2 H(+)
- CarB, Carbamoylphosphate synthase large subunit (COG0458; EC 6.3.5.5): FLEXSI_RS01865 (WP_013885578.1, 429 aa), FLEXSI_RS06175 (WP_013886359.1, 1078 aa)
  hydrogencarbonate + L-glutamine + 2 ATP + H2O = carbamoyl phosphate + L-glutamate + 2 ADP + phosphate + 2 H(+)
- ArgF, Ornithine carbamoyltransferase (COG0078; EC 2.1.3.3): FLEXSI_RS10510 (WP_013887144.1, 304 aa)
  carbamoyl phosphate + L-ornithine = L-citrulline + phosphate + H(+)
- ArgG, Argininosuccinate synthase (COG0137; EC 6.3.4.5): FLEXSI_RS10320 (WP_013887111.1, 403 aa)
  L-citrulline + L-aspartate + ATP = 2-(N(omega)-L-arginino)succinate + AMP + diphosphate + H(+)
- ArgH, Argininosuccinate lyase (COG0165; EC 4.3.2.1): FLEXSI_RS03155 (WP_013885811.1, 458 aa)
  2-(N(omega)-L-arginino)succinate = fumarate + L-arginine

Pathway or system: Arginine biosynthesis.
